A KEGG organism pathway
Organism: Beutenbergia cavernae (Prokaryotes > Bacteria > Actinomycetota > Beutenbergia)
Genes are placed on KEGG's reference pathway by orthology. The organism may not use every step.

[Reaction sequence 1 (genes listed for only part of it)]
1. L-Aspartate => 4-Phospho-L-aspartate. ATP + L-Aspartate <=> ADP + 4-Phospho-L-aspartate (R00480, EC 2.7.2.4). Catalysed by aspartate kinase: Bcav_0559.
2. 4-Phospho-L-aspartate => L-Aspartate 4-semialdehyde. L-Aspartate 4-semialdehyde + Orthophosphate + NADP+ <=> 4-Phospho-L-aspartate + NADPH + H+ (R02291, EC 1.2.1.11). Catalysed by aspartate-semialdehyde dehydrogenase: Bcav_0560.
3. L-Aspartate 4-semialdehyde <=> L-Homoserine. L-Homoserine + NAD+ <=> L-Aspartate 4-semialdehyde + NADH + H+ (R01773, EC 1.1.1.3). Catalysed by homoserine dehydrogenase: Bcav_1281. Alternatively: L-Homoserine + NADP+ <=> L-Aspartate 4-semialdehyde + NADPH + H+ (R01775, EC 1.1.1.3). Catalysed by homoserine dehydrogenase: Bcav_1281.
4. L-Homoserine <=> O-Succinyl-L-homoserine. Succinyl-CoA + L-Homoserine <=> CoA + O-Succinyl-L-homoserine (R01777, EC 2.3.1.46). Catalysed by homoserine O-acetyltransferase/O-succinyltransferase: Bcav_0691.
5. O-Succinyl-L-homoserine => L-Cystathionine. O-Succinyl-L-homoserine + L-Cysteine <=> L-Cystathionine + Succinate (R03260, EC 2.5.1.48). Catalysed by cystathionine gamma-synthase: Bcav_1055, Bcav_1594.
6. From the product of step 3: L-Homoserine => O-Phospho-L-homoserine. ATP + L-Homoserine <=> ADP + O-Phospho-L-homoserine (R01771, EC 2.7.1.39). Catalysed by homoserine kinase: Bcav_1283.
7. O-Phospho-L-homoserine => L-Cystathionine. Reaction R13363. No gene is listed for this step.
8. L-Cystathionine => L-Homocysteine. L-Cystathionine + H2O <=> L-Homocysteine + Ammonia + Pyruvate (R01286, EC 4.4.1.13). Catalysed by cysteine-S-conjugate beta-lyase: Bcav_0562.
9. L-Homocysteine => L-Methionine. 5-Methyltetrahydropteroyltri-L-glutamate + L-Homocysteine <=> Tetrahydropteroyltri-L-glutamate + L-Methionine (R04405, EC 2.1.1.14). Catalysed by 5-methyltetrahydropteroyltriglutamate--homocysteine methyltransferase: Bcav_0239.

[Reaction sequence 2]
1. L-Methionine => S-Adenosyl-L-methionine. Orthophosphate + Diphosphate + S-Adenosyl-L-methionine <=> ATP + L-Methionine + H2O (R00177, EC 2.5.1.6). Catalysed by S-adenosylmethionine synthetase: Bcav_2045.
2. S-Adenosyl-L-methionine => S-Adenosyl-L-homocysteine. S-Adenosyl-L-methionine + DNA cytosine <=> S-Adenosyl-L-homocysteine + 5-Methylcytosine in DNA (R04858, EC 2.1.1.37). Catalysed by DNA (cytosine-5)-methyltransferase 1: Bcav_2140.
3. S-Adenosyl-L-homocysteine => L-Homocysteine. S-Adenosyl-L-homocysteine + H2O <=> Adenosine + L-Homocysteine (R00192, EC 3.13.2.1). Catalysed by adenosylhomocysteinase: Bcav_1234.
4. L-Serine + L-Homocysteine => L-Cystathionine. L-Serine + L-Homocysteine <=> L-Cystathionine + H2O (R01290, EC 4.2.1.22). Catalysed by cystathionine beta-synthase: Bcav_1054.

[Reaction sequence 3]
1. L-Serine <=> O-Acetyl-L-serine. L-Serine + Acetyl-CoA <=> O-Acetyl-L-serine + CoA (R00586, EC 2.3.1.30). Catalysed by serine O-acetyltransferase: Bcav_2610.
2. O-Acetyl-L-serine + Hydrogen sulfide => L-Cysteine. O-Acetyl-L-serine + Hydrogen sulfide <=> L-Cysteine + Acetate (R00897, EC 2.5.1.47). Catalysed by cysteine synthase: Bcav_0577, Bcav_2609.

[Further reactions]
* 5'-Methylthioadenosine => S-Methyl-5-thio-D-ribose 1-phosphate. 5'-Methylthioadenosine + Orthophosphate <=> Adenine + S-Methyl-5-thio-D-ribose 1-phosphate (R01402, EC 2.4.2.28). Catalysed by 5'-methylthioadenosine phosphorylase: Bcav_3088; purine-nucleoside/S-methyl-5'-thioadenosine phosphorylase / adenosine deaminase: Bcav_2406.
* Methanethiol => L-Methionine. O-Acetyl-L-homoserine + Methanethiol <=> L-Methionine + Acetate (R00651, EC 2.5.1.49). Catalysed by O-acetylhomoserine (thiol)-lyase: Bcav_0692, Bcav_3437.
* L-Homoserine => O-Acetyl-L-homoserine. Acetyl-CoA + L-Homoserine <=> CoA + O-Acetyl-L-homoserine (R01776, EC 2.3.1.31). Catalysed by homoserine O-acetyltransferase/O-succinyltransferase: Bcav_0691.
* O-Acetyl-L-homoserine => L-Homocysteine. O-Acetyl-L-homoserine + Hydrogen sulfide <=> L-Homocysteine + Acetate (R01287, EC 2.5.1.49). Catalysed by O-acetylhomoserine (thiol)-lyase: Bcav_0692, Bcav_3437.
* O-Acetyl-L-homoserine => L-Homocysteine. O-Acetyl-L-homoserine + Thiosulfate + Thioredoxin + H+ <=> L-Homocysteine + Sulfite + Thioredoxin disulfide + Acetate (R02026). Catalysed by cystathionine gamma-synthase: Bcav_1055, Bcav_1594; O-acetylhomoserine (thiol)-lyase: Bcav_0692, Bcav_3437.
* O-Acetyl-L-homoserine => L-Cystathionine. O-Acetyl-L-homoserine + L-Cysteine <=> L-Cystathionine + Acetate (R03217, EC 2.5.1.48). Catalysed by cystathionine gamma-synthase: Bcav_1055, Bcav_1594.
* O-Succinyl-L-homoserine => 2-Oxobutanoate. O-Succinyl-L-homoserine + H2O <=> 2-Oxobutanoate + Succinate + Ammonia (R00999, EC 2.5.1.48). Catalysed by cystathionine gamma-synthase: Bcav_1055, Bcav_1594.
* 2-Oxobutanoate <=> (S)-2-Aminobutanoate. (S)-2-Aminobutanoate + 2-Oxoglutarate <=> 2-Oxobutanoate + L-Glutamate (R10991, EC 2.6.1.42). Catalysed by branched-chain amino acid aminotransferase: Bcav_1418, Bcav_1977.
* O-Succinyl-L-homoserine => L-Homocysteine. O-Succinyl-L-homoserine + Hydrogen sulfide <=> L-Homocysteine + Succinate (R01288, EC 2.5.1.48, 2.5.1.-). Catalysed by cystathionine gamma-synthase: Bcav_1055, Bcav_1594; O-succinylhomoserine sulfhydrylase: Bcav_0513.
* L-Cysteine <=> Pyruvate. L-Cysteine + H2O <=> Hydrogen sulfide + Pyruvate + Ammonia (R00782, EC 4.4.1.13). Catalysed by cysteine-S-conjugate beta-lyase: Bcav_0562.
* 3-Sulfino-L-alanine => 3-Sulfinylpyruvate. 3-Sulfino-L-alanine + 2-Oxoglutarate <=> 3-Sulfinylpyruvate + L-Glutamate (R02619, EC 2.6.1.1). Catalysed by aspartate aminotransferase: Bcav_3164.
* Mercaptopyruvate => 3-Mercaptolactate. 3-Mercaptolactate + NAD+ <=> Mercaptopyruvate + NADH + H+ (R03104, EC 1.1.1.27). Catalysed by L-lactate dehydrogenase: Bcav_2434.
* Mercaptopyruvate => Pyruvate. Mercaptopyruvate + Thioredoxin <=> Hydrogen sulfide + Pyruvate + Thioredoxin disulfide (R03105, EC 2.8.1.2). Catalysed by thiosulfate/3-mercaptopyruvate sulfurtransferase: Bcav_3069, Bcav_2652.
* L-Cysteine <=> Mercaptopyruvate. L-Cysteine + 2-Oxoglutarate <=> Mercaptopyruvate + Glutamate (R00896, EC 2.6.1.1). Catalysed by aspartate aminotransferase: Bcav_3164.
* L-Cysteate <=> 3-Sulfopyruvate. L-Cysteate + 2-Oxoglutarate <=> 3-Sulfopyruvate + L-Glutamate (R02433, EC 2.6.1.1). Catalysed by aspartate aminotransferase: Bcav_3164.
* L-Cystine => Thiocysteine. L-Cystine + H2O <=> Pyruvate + Ammonia + Thiocysteine (R02408, EC 4.4.1.13). Catalysed by cysteine-S-conjugate beta-lyase: Bcav_0562.
* O-Phospho-L-serine <=> 3-Phosphonooxypyruvate. O-Phospho-L-serine + 2-Oxoglutarate <=> 3-Phosphonooxypyruvate + L-Glutamate (R04173, EC 2.6.1.52). Catalysed by phosphoserine aminotransferase: Bcav_0880.
* 3-Phosphonooxypyruvate <=> 3-Phospho-D-glycerate. 3-Phospho-D-glycerate + NAD+ <=> 3-Phosphonooxypyruvate + NADH + H+ (R01513, EC 1.1.1.95). Catalysed by D-3-phosphoglycerate dehydrogenase / 2-oxoglutarate reductase: Bcav_1686, Bcav_2429.
* O-Phospho-L-serine => L-Cysteine. O-Phospho-L-serine + Hydrogen sulfide <=> L-Cysteine + Orthophosphate (R07274, EC 2.5.1.47). Catalysed by cysteine synthase: Bcav_0577, Bcav_2609.
* (2R)-3-Sulfolactate <=> 3-Sulfopyruvate. (2R)-3-Sulfolactate + NAD+ <=> 3-Sulfopyruvate + NADH + H+ (R07136, EC 1.1.1.37). Catalysed by malate dehydrogenase: Bcav_3006.

[Compounds on the reference map, across all species]
S-Adenosyl-L-methionine; S-Adenosyl-L-homocysteine; Pyruvate; L-Alanine; L-Aspartate; Glutathione; Sulfate; L-Serine; L-Methionine; Sulfite; L-Cysteine; 2-Oxobutanoate; L-Homocysteine; 5'-Methylthioadenosine; 3-Phospho-D-glycerate; L-Homoserine; Hydrogen sulfide; Methanethiol; L-Aspartate 4-semialdehyde; L-Cystine; L-Cysteate; 3-Sulfino-L-alanine; D-Cysteine; Mercaptopyruvate; O-Acetyl-L-serine; O-Phospho-L-serine; O-Acetyl-L-homoserine; O-Succinyl-L-homoserine; S-Adenosylmethioninamine; 4-Methylthio-2-oxobutanoic acid; 1-Aminocyclopropane-1-carboxylate; L-Homocystine; Thiocysteine; Dehydroalanine; L-Cystathionine; (S)-2-Aminobutanoate; L-Methionine S-oxide; 4-Phospho-L-aspartate; 5-Methylthio-D-ribose; N-Formylmethionine; 3-Phosphonooxypyruvate; S-Inosyl-L-homocysteine; S-Ribosyl-L-homocysteine; S-Methyl-5-thio-D-ribose 1-phosphate; S-Methyl-5-thio-D-ribulose 1-phosphate; Nicotianamine; Aminoacyl-L-methionine; S-Glutathionyl-L-cysteine; 3-Sulfinylpyruvate; 3-Sulfopyruvate; 3-Mercaptolactate; S-Sulfo-L-cysteine; Ethylene; 3-(Methylthio)propanoate; Sulfur dioxide; 1-Deoxy-D-xylulose 5-phosphate; HSO3-; (S)-3-Sulfolactate; (2R)-3-Sulfolactate; 1,2-Dihydroxy-5-(methylthio)pent-1-en-3-one; 2,3-Diketo-5-methylthiopentyl-1-phosphate; 2-Hydroxy-3-keto-5-methylthiopentenyl-1-phosphate; N-Acyl-L-homoserine lactone; 5'-S-Methyl-5'-thioinosine; gamma-L-Glutamyl-L-2-aminobutyrate; Ophthalmate; S-Methyl-1-thio-D-xylulose 5-phosphate

Name of this pathway: Cysteine and methionine metabolism - Beutenbergia cavernae
KEGG pathway bcv00270
Class: Metabolism > Amino acid metabolism

Cysteine and methionine are sulfur-containing amino acids. Cysteine is synthesized from serine through different pathways in different organism groups. In bacteria and plants, cysteine is converted from serine (via acetylserine) by transfer of hydrogen sulfide. In animals, methionine-derived homocysteine is used as sulfur source and its condensation product with serine (cystathionine) is converted to cysteine. Cysteine is metabolized to pyruvate in multiple routes. Methionine is an essential amino acid, which animals cannot synthesize. In bacteria and plants, methionine is synthesized from aspartate. S-Adenosylmethionine (SAM), synthesized from methionine and ATP, is a methyl group donor in many important transfer reactions including DNA methylation for regulation of gene expression. SAM may also be used to regenerate methionine in the methionine salvage pathway.

[Modules complete in this genome]
* Cysteine biosynthesis, serine => cysteine (M00021)
* Methionine degradation (M00035)
* Methionine biosynthesis, aspartate => homoserine => methionine (M00017)

[Related pathways]
* Glycolysis / Gluconeogenesis; Alanine, aspartate and glutamate metabolism; Glycine, serine and threonine metabolism; Valine, leucine and isoleucine biosynthesis; Taurine and hypotaurine metabolism; Glutathione metabolism; Pyruvate metabolism; Propanoate metabolism; Pantothenate and CoA biosynthesis; Terpenoid backbone biosynthesis; Sulfur metabolism
